# Phenazine biosynthesis - Priestia filamentosa
KEGG pathway beo00405
Organism: Priestia filamentosa (Prokaryotes > Bacteria > Bacilli > Priestia)
Derived from the reference map by orthology, which does not show that the pathway is active here.
Class: Metabolism > Biosynthesis of other secondary metabolites

Reactions
- (5S,6S)-6-Amino-5-hydroxycyclohexa-1,3-diene-1-carboxylate <=> (1R,6S)-6-Amino-5-oxocyclohex-2-ene-1-carboxylate (R09707, EC 5.3.3.17). Catalysed by trans-2,3-dihydro-3-hydroxyanthranilate isomerase: BEH_15810.
- Chorismate => Anthranilate. Chorismate + L-Glutamine <=> Anthranilate + Pyruvate + L-Glutamate (R00986, EC 4.1.3.27). Catalysed by anthranilate synthase component I: BEH_18845.
